2-deoxy-D-ribose 1-phosphate degradation in Vibrio alginolyticus NBRC 15630 = ATCC 17749

Class: Carbohydrate degradation. Proteins placed by automatic annotation (unreviewed entries).

Sub-pathway: D-glyceraldehyde 3-phosphate and acetaldehyde from 2-deoxy-alpha-D-ribose 1-phosphate
Step 2 of 2: deoxyribose-phosphate aldolase (EC 4.1.2.4). Genes: deoC (N646_1530, A0A2I3C967)
  2-deoxy-D-ribose 5-phosphate = D-glyceraldehyde 3-phosphate + acetaldehyde [RHEA:12821]
